UDP-alpha-D-glucuronate biosynthesis in Methanosarcina siciliae T4/M

Class: Nucleotide-sugar biosynthesis. Proteins placed by automatic annotation (unreviewed entries).

Sub-pathway: UDP-alpha-D-glucuronate from UDP-alpha-D-glucose
Step 1 of 1: UDP-glucose 6-dehydrogenase (EC 1.1.1.22). Genes: MSSIT_3725 (A0A0E3P902)
  UDP-alpha-D-glucose + 2 NAD(+) + H2O = UDP-alpha-D-glucuronate + 2 NADH + 3 H(+) [RHEA:23596]
